Organism: Pseudocercospora eumusae. Proteins placed by automatic annotation (unreviewed entries).

Sub-pathway: D-glyceraldehyde 3-phosphate and acetaldehyde from 2-deoxy-alpha-D-ribose 1-phosphate
Step 2 of 2: deoxyribose-phosphate aldolase (EC 4.1.2.4). Genes: AC578_5230 (A0A139HDS2)
  2-deoxy-D-ribose 5-phosphate = D-glyceraldehyde 3-phosphate + acetaldehyde [RHEA:12821]

Pathway: 2-deoxy-D-ribose 1-phosphate degradation (carbohydrate degradation) in Pseudocercospora eumusae.
